Protein lipoylation via endogenous pathway in Flagellimonas hymeniacidonis

Class: Protein modification. Proteins placed by automatic annotation (unreviewed entries).

Sub-pathway: protein N(6)-(lipoyl)lysine from octanoyl-[acyl-carrier-protein]
Step 1 of 2: lipoyl(octanoyl) transferase (EC 2.3.1.181). Genes: lipB (FVB32_08845, A0A5C8V8E1)
  octanoyl-[ACP] + L-lysyl-[protein] = N(6)-octanoyl-L-lysyl-[protein] + holo-[ACP] + H(+) [RHEA:17665]
Step 2 of 2: lipoyl synthase (EC 2.8.1.8). Genes: lipA (FVB32_00450, A0A5C8V6M7)
  [[Fe-S] cluster scaffold protein carrying a second [4Fe-4S](2+) cluster] + N(6)-octanoyl-L-lysyl-[protein] + 2 oxidized [2Fe-2S]-[ferredoxin] + 2 S-adenosyl-L-methionine + 4 H(+) = [[Fe-S] cluster scaffold protein] + N(6)-[(R)-dihydrolipoyl]-L-lysyl-[protein] + 4 Fe(3+) + 2 hydrogen sulfide + 2 5'-deoxyadenosine + 2 L-methionine + 2 reduced [2Fe-2S]-[ferredoxin] [RHEA:16585]
